Protein glycosylation in Drosophila ananassae

Class: Protein modification. Proteins placed by automatic annotation (unreviewed entries).

Member: alpha-1,3-mannosyl-glycoprotein 2-beta-N-acetylglucosaminyltransferase (EC 2.4.1.101). Genes: Dana\GF12760 (GF12760, B3MIV3)
  N(4)-(alpha-D-Man-(1->3)-[alpha-D-Man-(1->3)-[alpha-D-Man-(1->6)]-alpha-D-Man-(1->6)]-beta-D-Man-(1->4)-beta-D-GlcNAc-(1->4)-beta-D-GlcNAc)-L-asparaginyl-[protein] (N-glucan mannose isomer 5A1,2) + UDP-N-acetyl-alpha-D-glucosamine = N(4)-{beta-D-GlcNAc-(1->2)-alpha-D-Man-(1->3)-[alpha-D-Man-(1->3)-[alpha-D-Man-(1->6)]-alpha-D-Man-(1->6)]-beta-D-Man-(1->4)-beta-D-GlcNAc-(1->4)-beta-D-GlcNAc}-L-asparaginyl-[protein] + UDP + H(+) [RHEA:11456]
Member: alpha-1,6-mannosyl-glycoprotein 2-beta-N-acetylglucosaminyltransferase (EC 2.4.1.143). Genes: Dana\GF16208 (GF16208, B3LYX1)
  an N(4)-{beta-D-GlcNAc-(1->2)-alpha-D-Man-(1->3)-[alpha-D-Man-(1->6)]-beta-D-Man-(1->4)-beta-D-GlcNAc-(1->4)-beta-D-GlcNAc}-L-asparaginyl-[protein] + UDP-N-acetyl-alpha-D-glucosamine = N(4)-{beta-D-GlcNAc-(1->2)-alpha-D-Man-(1->3)-[beta-D-GlcNAc-(1->2)-alpha-D-Man-(1->6)]-beta-D-Man-(1->4)-beta-D-GlcNAc-(1->4)-beta-D-GlcNAc}-L-asparaginyl-[protein] + UDP + H(+) [RHEA:12941]
Member: glycoprotein 6-alpha-L-fucosyltransferase (EC 2.4.1.68). Genes: Dana\GF21438 (GF21438, B3MSC2)
  N(4)-{beta-D-GlcNAc-(1->2)-alpha-D-Man-(1->3)-[beta-D-GlcNAc-(1->2)-alpha-D-Man-(1->6)]-beta-D-Man-(1->4)-beta-D-GlcNAc-(1->4)-beta-D-GlcNAc}-L-asparaginyl-[protein] + GDP-beta-L-fucose = an N(4)-{beta-D-GlcNAc-(1->2)-alpha-D-Man-(1->3)-[beta-D-GlcNAc-(1->2)-alpha-D-Man-(1->6)]-beta-D-Man-(1->4)-beta-D-GlcNAc-(1->4)-[alpha-L-Fuc-(1->6)]-beta-D-GlcNAc}-L-asparaginyl-[protein] + GDP + H(+) [RHEA:12985]
Member: UDP-N-acetylglucosamine--dolichyl-phosphate N-acetylglucosaminephosphotransferase (EC 2.7.8.15). Genes: Dana\GF14223 (GF14223, B3MNG0)
  a di-trans,poly-cis-dolichyl phosphate + UDP-N-acetyl-alpha-D-glucosamine = an N-acetyl-alpha-D-glucosaminyl-diphospho-di-trans,poly-cis-dolichol + UMP [RHEA:13289]
Member: xylosylprotein 4-beta-galactosyltransferase (EC 2.4.1.133). Genes: Dana\beta4GalT7 (GF16319, B3LWZ2), b4Gal-T7 (Q2HPP3)
  3-O-(beta-D-xylosyl)-L-seryl-[protein] + UDP-alpha-D-galactose = 3-O-(beta-D-galactosyl-(1->4)-beta-D-xylosyl)-L-seryl-[protein] + UDP + H(+) [RHEA:15297]
Member: dolichyl-phosphate-mannose--protein mannosyltransferase (EC 2.4.1.109). Genes: Dana\GF24536 (GF24536, B3M490), Dana\GF12977 (GF12977, B3MDU2), Dana\GF15075 (GF15075, B3MM56), Dana\GF21197 (GF21197, B3MR19), Dana\GF13886 (GF13886, B3N195)
  a di-trans,poly-cis-dolichyl beta-D-mannosyl phosphate + L-seryl-[protein] = 3-O-(alpha-D-mannosyl)-L-seryl-[protein] + a di-trans,poly-cis-dolichyl phosphate + H(+) [RHEA:17377]
  a di-trans,poly-cis-dolichyl beta-D-mannosyl phosphate + L-threonyl-[protein] = 3-O-(alpha-D-mannosyl)-L-threonyl-[protein] + a di-trans,poly-cis-dolichyl phosphate + H(+) [RHEA:53396]
Member: dolichyl-phosphate beta-D-mannosyltransferase (EC 2.4.1.83). Genes: Dana\GF15626 (GF15626, B3MN51)
  a di-trans,poly-cis-dolichyl phosphate + GDP-alpha-D-mannose = a di-trans,poly-cis-dolichyl beta-D-mannosyl phosphate + GDP [RHEA:21184]
Member: dolichyl-diphosphooligosaccharide--protein glycotransferase (EC 2.4.99.18). Genes: Dana\GF17105 (GF17105, B3M1Y5), Dana\GF21857 (GF21857, B3N0J0)
  a di-trans,poly-cis-dolichyl diphosphooligosaccharide + L-asparaginyl-[protein] = N(4)-(oligosaccharide-(1->4)-N-acetyl-beta-D-glucosaminyl-(1->4)-N-acetyl-beta-D-glucosaminyl)-L-asparaginyl-[protein] + a di-trans,poly-cis-dolichyl diphosphate + H(+) [RHEA:22980]
Member: galactosylgalactosylxylosylprotein 3-beta-glucuronosyltransferase (EC 2.4.1.135). Genes: Dana\GF24562 (GF24562, B3M3Y0), Dana\GF20780 (GF20780, B3MSL0), Dana\GF22782 (GF22782, B3MUX2)
  3-O-(beta-D-galactosyl-(1->3)-beta-D-galactosyl-(1->4)-beta-D-xylosyl)-L-seryl-[protein] + UDP-alpha-D-glucuronate = 3-O-(beta-D-GlcA-(1->3)-beta-D-Gal-(1->3)-beta-D-Gal-(1->4)-beta-D-Xyl)-L-seryl-[protein] + UDP + H(+) [RHEA:24168]
Member: GDP-Man:Man1GlcNAc2-PP-dolichol alpha-1,3-mannosyltransferase (EC 2.4.1.132); GDP-Man:Man2GlcNAc2-PP-dolichol alpha-1,6-mannosyltransferase (EC 2.4.1.257). Genes: Dana\GF24268 (GF24268, B3M7E0)
  a beta-D-Man-(1->4)-beta-D-GlcNAc-(1->4)-alpha-D-GlcNAc-diphospho-di-trans,poly-cis-dolichol + GDP-alpha-D-mannose = an alpha-D-Man-(1->3)-beta-D-Man-(1->4)-beta-D-GlcNAc-(1->4)-alpha-D-GlcNAc-diphospho-di-trans,poly-cis-dolichol + GDP + H(+) [RHEA:29515]
  an alpha-D-Man-(1->3)-beta-D-Man-(1->4)-beta-D-GlcNAc-(1->4)-alpha-D-GlcNAc-diphospho-di-trans,poly-cis-dolichol + GDP-alpha-D-mannose = an alpha-D-Man-(1->3)-[alpha-D-Man-(1->6)]-beta-D-Man-(1->4)-beta-D-GlcNAc-(1->4)-alpha-D-GlcNAc-diphospho-di-trans,poly-cis-dolichol + GDP + H(+) [RHEA:29519]
Member: GDP-Man:Man3GlcNAc2-PP-dolichol alpha-1,2-mannosyltransferase (EC 2.4.1.131). Genes: Dana\GF26484 (GF26484, A0A0P8XVR5)
  an alpha-D-Man-(1->3)-[alpha-D-Man-(1->6)]-beta-D-Man-(1->4)-beta-D-GlcNAc-(1->4)-alpha-D-GlcNAc-diphospho-di-trans,poly-cis-dolichol + 2 GDP-alpha-D-mannose = an alpha-D-Man-(1->2)-alpha-D-Man-(1->2)-alpha-D-Man-(1->3)-[alpha-D-Man-(1->6)]-beta-D-Man-(1->4)-beta-D-GlcNAc-(1->4)-alpha-D-GlcNAc-diphospho-di-trans,poly-cis-dolichol + 2 GDP + 2 H(+) [RHEA:29523]
Member: dolichyl-P-Man:Man7GlcNAc2-PP-dolichol alpha-1,6-mannosyltransferase (EC 2.4.1.260). Genes: Dana\GF23035 (GF23035, B3MTY0)
  an alpha-D-Man-(1->2)-alpha-D-Man-(1->2)-alpha-D-Man-(1->3)-[alpha-D-Man-(1->2)-alpha-D-Man-(1->3)-alpha-D-Man-(1->6)]-beta-D-Man-(1->4)-beta-D-GlcNAc-(1->4)-alpha-D-GlcNAc-diphospho-di-trans,poly-cis-dolichol + a di-trans,poly-cis-dolichyl beta-D-mannosyl phosphate = an alpha-D-Man-(1->2)-alpha-D-Man-(1->2)-alpha-D-Man-(1->3)-[alpha-D-Man-(1->2)-alpha-D-Man-(1->3)-[alpha-D-Man-(1->6)]-alpha-D-Man-(1->6)]-beta-D-Man-(1->4)-beta-D-GlcNAc-(1->4)-alpha-D-GlcNAc-diphospho-di-trans,poly-cis-dolichol + a di-trans,poly-cis-dolichyl phosphate + H(+) [RHEA:29535]
Member. Genes: Dana\GF11373 (GF11373, B3MDP4)
  3-O-[beta-D-Xyl-(1->4)-Rib-ol-P-Rib-ol-P-3-beta-D-GalNAc-(1->3)-beta-D-GlcNAc-(1->4)-(O-6-P-alpha-D-Man)]-Thr-[protein] + UDP-alpha-D-glucuronate = 3-O-[beta-D-GlcA-(1->3)-beta-D-Xyl-(1->4)-Rib-ol-P-Rib-ol-P-3-beta-D-GalNAc-(1->3)-beta-D-GlcNAc-(1->4)-(O-6-P-alpha-D-Man)]-Thr-[protein] + UDP + H(+) [RHEA:46860]
Member: polypeptide N-acetylgalactosaminyltransferase (EC 2.4.1.41). Genes: Dana\GF24250 (GF24250, B3M7H3), Dana\GF13455 (GF13455, B3MDJ4), Dana\GF15680 (GF15680, B3MNW1), Dana\GF15722 (GF15722, B3MPA0)
  L-threonyl-[protein] + UDP-N-acetyl-alpha-D-galactosamine = a 3-O-[N-acetyl-alpha-D-galactosaminyl]-L-threonyl-[protein] + UDP + H(+) [RHEA:52424]
  L-seryl-[protein] + UDP-N-acetyl-alpha-D-galactosamine = a 3-O-[N-acetyl-alpha-D-galactosaminyl]-L-seryl-[protein] + UDP + H(+) [RHEA:23956]
Member: ditrans,polycis-polyprenyl diphosphate synthase [(2E,6E)-farnesyl diphosphate specific] (EC 2.5.1.87). Genes: Dana\GF15168 (GF15168, B3MNA0)
  n isopentenyl diphosphate + (2E,6E)-farnesyl diphosphate = a di-trans,poly-cis-polyprenyl diphosphate + n diphosphate [RHEA:53008]
Member: dolichyl-phosphate-mannose--protein mannosyltransferase (EC 2.4.1.109). Genes: Dana\GF22999 (GF22999, B3MSU2), Dana\GF21197 (GF21197, A0A0P9A9N4)
  a di-trans,poly-cis-dolichyl beta-D-mannosyl phosphate + L-threonyl-[protein] = 3-O-(alpha-D-mannosyl)-L-threonyl-[protein] + a di-trans,poly-cis-dolichyl phosphate + H(+) [RHEA:53396]
  a di-trans,poly-cis-dolichyl beta-D-mannosyl phosphate + L-seryl-[protein] = 3-O-(alpha-D-mannosyl)-L-seryl-[protein] + a di-trans,poly-cis-dolichyl phosphate + H(+) [RHEA:17377]
Member. Genes: Dana\GF23647 (GF23647, B3M861)
  N(4)-(alpha-D-Man-(1->2)-alpha-D-Man-(1->2)-alpha-D-Man-(1->3)-[alpha-D-Man-(1->2)-alpha-D-Man-(1->3)-[alpha-D-Man-(1->2)-alpha-D-Man-(1->6)]-alpha-D-Man-(1->6)]-beta-D-Man-(1->4)-beta-D-GlcNAc-(1->4)-beta-D-GlcNAc)-L-asparaginyl-[protein] (N-glucan mannose isomer 9A1,2,3B1,2,3) + UDP-alpha-D-glucose = N(4)-(alpha-D-Glc-(1->3)-alpha-D-Man-(1->2)-alpha-D-Man-(1->2)-alpha-D-Man-(1->3)-[alpha-D-Man-(1->2)-alpha-D-Man-(1->3)-[alpha-D-Man-(1->2)-alpha-D-Man-(1->6)]-alpha-D-Man-(1->6)]-beta-D-Man-(1->4)-beta-D-GlcNAc-(1->4)-beta-D-GlcNAc)-L-asparaginyl-[protein] + UDP + H(+) [RHEA:61304]
Member: peptide-O-fucosyltransferase (EC 2.4.1.221). Genes: Dana\GF12028 (GF12028, B3MCZ6)
  L-seryl-[protein] + GDP-beta-L-fucose = 3-O-(alpha-L-fucosyl)-L-seryl-[protein] + GDP + H(+) [RHEA:63644]
  L-threonyl-[protein] + GDP-beta-L-fucose = 3-O-(alpha-L-fucosyl)-L-threonyl-[protein] + GDP + H(+) [RHEA:70491]
Member: polyprenal reductase (EC 1.3.1.94). Genes: Dana\GF14631 (GF14631, B3MPG7)
  a di-trans,poly-cis-dolichal + NADP(+) = a di-trans,poly-cis-polyprenal + NADPH + H(+) [RHEA:80727]
Other members. Genes: Dana\GF16431 (GF16431, B3LV96), Dana\GF17550 (GF17550, B3LWI4), Dana\GF17382 (GF17382, B3LX83), Dana\GF18727 (GF18727, B3LXP0), Dana\GF10529 (GF10529, B3M4I3), Dana\GF24419 (GF24419, B3M5E1), Dana\GF24418 (GF24418, B3M5E2), Dana\GF23688 (GF23688, B3M730), Dana\GF24763 (GF24763, B3M8H1), Dana\GF24092 (GF24092, B3M9W9), Dana\GF13490 (GF13490, B3MDY7), Dana\GF13042 (GF13042, B3MEY3), Dana\GF12252 (GF12252, B3MHP2), Dana\GF13225 (GF13225, B3MIC3), Dana\GF14104 (GF14104, B3MJF9), Dana\GF15776 (GF15776, B3MJG1), Dana\GF14985 (GF14985, B3MLA3), Dana\GF14913 (GF14913, B3MLA6), Dana\GF14884 (GF14884, B3MLN5), Dana\GF15693 (GF15693, B3MNY7), Dana\GF14682 (GF14682, B3MP03), Dana\GF15237 (GF15237, B3MP25), Dana\GF15238 (GF15238, B3MP26), Dana\GF21165 (GF21165, B3MQV8), Dana\GF22016 (GF22016, B3MUU2), Dana\GF22410 (GF22410, B3MWP7), Dana\GF22153 (GF22153, B3MYJ1), Dana\GF19216 (GF19216, B3MZQ1), Dana\GF16008 (GF16008, B3N166), fucTA (Q333S7), Dana\GF26495 (GF26495, A0A0P8XUK8)
